# Thiamine metabolism - Spiroplasma mirum ATCC 29335 SMCA
KEGG pathway smia00730
Organism: Spiroplasma mirum ATCC 29335 SMCA (Prokaryotes > Bacteria > Mycoplasmatota > Spiroplasma)
The steps and any description are KEGG's general ones. This genome's genes are matched to them by orthology.
Class: Metabolism > Metabolism of cofactors and vitamins

Reactions:
* Adenylyl-[sulfur-carrier protein] => Thiocarboxy-[sulfur-carrier protein]. [Enzyme]-S-sulfanylcysteine + Adenylyl-[sulfur-carrier protein] + Reduced acceptor <=> AMP + Thiocarboxy-[sulfur-carrier protein] + [Enzyme]-cysteine + Acceptor (R07461, EC 2.8.1.4). Catalysed by tRNA uracil 4-sulfurtransferase: P344_05595.
* Thiamin monophosphate => Thiamine. Thiamin monophosphate + H2O <=> Thiamine + Orthophosphate (R02135, EC 3.1.3.100). Catalysed by ribosome biogenesis GTPase / thiamine phosphate phosphatase: P344_05770.
* Thiamine => Thiamin diphosphate. ATP + Thiamine <=> AMP + Thiamin diphosphate (R00619, EC 2.7.6.2). Catalysed by thiamine pyrophosphokinase: P344_05760.
* Thiamin diphosphate => Thiamin monophosphate. Thiamin diphosphate + H2O <=> Thiamin monophosphate + Orthophosphate (R00615, EC 3.6.1.-). Catalysed by ribosome biogenesis GTPase / thiamine phosphate phosphatase: P344_05770.
* Thiamin diphosphate => Thiamin triphosphate. Thiamin diphosphate + ADP <=> Thiamin triphosphate + AMP (R11319, EC 2.7.4.3). Catalysed by adenylate kinase: P344_01780.
* Thiamine => 4-Amino-5-hydroxymethyl-2-methylpyrimidine + 5-(2-Hydroxyethyl)-4-methylthiazole. Thiamine + H2O <=> 4-Amino-5-hydroxymethyl-2-methylpyrimidine + 5-(2-Hydroxyethyl)-4-methylthiazole + H+ (R02133, EC 3.5.99.2). Catalysed by thiaminase (transcriptional activator TenA): P344_00620.
* 4-Amino-5-aminomethyl-2-methylpyrimidine => 4-Amino-5-hydroxymethyl-2-methylpyrimidine. 4-Amino-5-aminomethyl-2-methylpyrimidine + H2O <=> 4-Amino-5-hydroxymethyl-2-methylpyrimidine + Ammonia (R09993, EC 3.5.99.2). Catalysed by thiaminase (transcriptional activator TenA): P344_00620.
* D-Glyceraldehyde 3-phosphate + Pyruvate => 1-Deoxy-D-xylulose 5-phosphate. Pyruvate + D-Glyceraldehyde 3-phosphate <=> 1-Deoxy-D-xylulose 5-phosphate + CO2 (R05636, EC 2.2.1.7). Catalysed by 1-deoxy-D-xylulose-5-phosphate synthase: P344_03115.
